Organism: Aquirhabdus parva. Proteins placed by automatic annotation (unreviewed entries).

Other members. Genes: lspA (HYN46_01660, A0A345P351)

Pathway: lipoprotein biosynthesis (signal peptide cleavage) (protein modification) in Aquirhabdus parva.
